Homologous recombination - Cajanus cajan (pigeon pea)
KEGG pathway ccaj03440
Organism: Cajanus cajan (pigeon pea) (Eukaryotes > Plants > Eudicots > Pea family)
Projected from a reference pathway through KEGG orthologs, so not all of it need apply to this organism.
Class: Genetic Information Processing > Replication and repair

Interactions and regulation (reference wiring, genes placed by orthology)
Key: -> activation, -| inhibition, => induced expression, =| repressed expression, --- binding, -+- dissociation, ..> indirect effect, -/- lost interaction, ... state change.
RAD50 --- MRE11
RAD50 is linked to NBS1 (relation type not given)
109800980 [BRIP1] --- MEI1/109807051 [TOPBP1]
109796883 [BABAM] --- 109805407 [BRE]; 109805779 [BRCC3]
109811696 [BRCA2] --- 109818067 [SHFM1]

Genes
109808685: single-stranded DNA-binding protein, mitochondrial [K03111]
RECA1 (109788057): DNA repair protein recA homolog 1, chloroplastic isoform X1 [K03553]
109803207: DNA repair protein recA homolog 3, mitochondrial [K03553]
109807704: DNA repair protein recA homolog 3, mitochondrial [K03553]
POLGAMMA2 (109805203): DNA polymerase I B, chloroplastic/mitochondrial isoform X1 [K02335; EC 2.7.7.7]
109815120: DNA polymerase I A, chloroplastic/mitochondrial [K02335; EC 2.7.7.7]
109810084: ATP-dependent DNA helicase homolog RECG, chloroplastic isoform X1 [K03655; EC 5.6.2.4]
RAD50 (109807917): DNA repair protein RAD50 isoform X1 [K10866; EC 3.6.-.-]
MRE11 (109805909): double-strand break repair protein MRE11 isoform X1 [K10865]
NBS1 (109796867): nijmegen breakage syndrome 1 protein [K10867]
109791184: serine/threonine-protein kinase ATM [K04728; EC 2.7.11.1]
ATM (109811759): serine/threonine-protein kinase ATM [K04728; EC 2.7.11.1]
109791206: BRCA1-associated RING domain protein 1 [K10683]
BARD1 (109804564): BRCA1-associated RING domain protein 1 [K10683]
BRCA1 (109816401): protein BREAST CANCER SUSCEPTIBILITY 1 homolog isoform X1 [K10683]
109800980: Fanconi anemia group J protein homolog isoform X1 [K15362; EC 5.6.2.3]
MEI1 (109788168): DNA topoisomerase 2-binding protein 1-A [K10728]
109807051: LOW QUALITY PROTEIN: BRCT domain-containing protein At4g02110 [K10728]
109796883: uncharacterized protein LOC109796883 [K20776]
109805407: BRISC and BRCA1-A complex member 2 [K12173]
109805779: lys-63-specific deubiquitinase BRCC36 [K11864; EC 3.4.19.-]
109811696: protein BREAST CANCER SUSCEPTIBILITY 2 homolog B [K08775]
109818067: protein DSS1 HOMOLOG ON CHROMOSOME V [K10881]
109800998: replication protein A 70 kDa DNA-binding subunit A [K07466]
RPA70B (109808632): replication protein A 70 kDa DNA-binding subunit B [K07466]
109809736: replication protein A 70 kDa DNA-binding subunit A [K07466]
109817794: replication protein A 70 kDa DNA-binding subunit A [K07466]
RPA2 (109788406): replication protein A 32 kDa subunit A [K10739]
109809317: replication protein A 32 kDa subunit B [K10739]
109795842: replication protein A 14 kDa subunit B [K10740]
109797839: replication protein A 14 kDa subunit B [K10740]
RAD51 (109809269): DNA repair protein RAD51 homolog [K04482]
RAD51B (109805524): DNA repair protein RAD51 homolog 2 isoform X1 [K10869]
RAD51C (109797013): DNA repair protein RAD51 homolog 3 [K10870]
RAD51D (109798823): DNA repair protein RAD51 homolog 4 isoform X1 [K10871]
XRCC2 (109799205): DNA repair protein XRCC2 homolog isoform X1 [K10879]
XRCC3 (109812434): DNA repair protein XRCC3 homolog [K10880]
109790640: SNF2 domain-containing protein CLASSY 4 [K10875; EC 5.6.2.-]
109798388: protein CHROMATIN REMODELING 35 isoform X1 [K10875; EC 5.6.2.-]
109798389: protein CHROMATIN REMODELING 35 [K10875; EC 5.6.2.-]
109808125: protein CHROMATIN REMODELING 25 [K10875; EC 5.6.2.-]
109812995: SNF2 domain-containing protein CLASSY 3 [K10875; EC 5.6.2.-]
109815044: SNF2 domain-containing protein CLASSY 2 [K10875; EC 5.6.2.-]
RAD54 (109816483): protein CHROMATIN REMODELING 25 isoform X1 [K10875; EC 5.6.2.-]
109816578: SNF2 domain-containing protein CLASSY 1 [K10875; EC 5.6.2.-]
109818002: SNF2 domain-containing protein CLASSY 2 [K10875; EC 5.6.2.-]
109808737: DNA polymerase delta catalytic subunit isoform X1 [K02327; EC 2.7.7.7]
POLD2 (109796990): DNA polymerase delta small subunit [K02328]
POLD3 (109811908): LOW QUALITY PROTEIN: uncharacterized protein LOC109811908 [K03504]
POLD4 (109814516): DNA polymerase delta subunit 4 [K03505]
109803145: ATP-dependent DNA helicase Q-like 4A [K10901; EC 5.6.2.4]
RECQL3 (109817462): ATP-dependent DNA helicase Q-like 3 isoform X1 [K10901; EC 5.6.2.4]
TOP3A (109814858): DNA topoisomerase 3-alpha [K03165; EC 5.6.2.1]
109815357: DNA topoisomerase 3-beta isoform X1 [K03165; EC 5.6.2.1]
MUS81 (109819288): crossover junction endonuclease MUS81 [K08991; EC 3.1.22.-]
109799690: crossover junction endonuclease EME1B [K10882; EC 3.1.22.-]
